Organism: Lactuca sativa
Source: MapMan bin assignment (PLAZA 5.0)

Genes assigned to this bin (1):
- Lsat_1_v5_gn_7_71861

MapMan bin: Vesicle trafficking > exocytic trafficking > Exocyst complex > component SEC5
Identifier: 22.5.1.3
Parent bin: Vesicle trafficking > exocytic trafficking > Exocyst complex
